Organism: Macaca mulatta

Ligands in cell-cell communication lists:
1. NECTIN2: listed by ConnectomeDB2025; inferred from the human pair; PMID 26755705, 30659054, 33147937

Receptor: PVRIG